Chorismate biosynthesis in Streptococcus penaeicida

Class: Metabolic intermediate biosynthesis. Proteins placed by automatic annotation (unreviewed entries).

Sub-pathway: chorismate from D-erythrose 4-phosphate and phosphoenolpyruvate
Step 3 of 7: 3-dehydroquinate dehydratase (EC 4.2.1.10). Genes: aroD (AT575_05830, A0A2N8LBT5), aroD (AT575_02560, A0A2N8LDG4)
  3-dehydroquinate = 3-dehydroshikimate + H2O [RHEA:21096]
Step 5 of 7: shikimate kinase (EC 2.7.1.71). Genes: aroK (AT575_04880, A0A2N8LC49)
  shikimate + ATP = 3-phosphoshikimate + ADP + H(+) [RHEA:13121]
Step 7 of 7: chorismate synthase (EC 4.2.3.5). Genes: aroC (AT575_02565, A0A2N8LDG7)
  5-O-(1-carboxyvinyl)-3-phosphoshikimate = chorismate + phosphate [RHEA:21020]
